Cationic antimicrobial peptide (CAMP) resistance - Paenibacillus tritici
KEGG pathway ptri01503
Organism: Paenibacillus tritici (Prokaryotes > Bacteria > Bacilli > Paenibacillus)
Genes are placed on KEGG's reference pathway by orthology. The organism may not use every step.
Class: Human Diseases > Drug resistance: antimicrobial

Cationic antimicrobial peptides (CAMPs) play an important role in host defense against microbial infection and are key components of the innate immune response. These are found among all classes of life ranging from prokaryotes to humans. In addition to the natural peptides, thousands of synthetic variants have been produced. CAMPs weaken the integrity of the bacterial inner and outer membranes and subsequently kill bacterial cells. On the other hand, bacteria have developed a number of mechanisms against CAMPs. These resistance mechanisms include decreased affinity to CAMPs by substitution of anionic cell surface constituents with cationic molecules; biosynthesis and crosslinking of cell envelope components; external trapping mechanisms that bind or neutralize the CAMPs by direct secretion of proteins, or the release of CAMPs binding molecules from the host cell surface; membrane efflux pumps; and production of peptidases.

## Genes
- KDC22_11495: N-acetylmuramoyl-L-alanine amidase [K01448; EC 3.5.1.28]
- KDC22_16720: N-acetylmuramoyl-L-alanine amidase [K01448; EC 3.5.1.28]
- KDC22_20605: N-acetylmuramoyl-L-alanine amidase [K01448; EC 3.5.1.28]
- KDC22_20610: N-acetylmuramoyl-L-alanine amidase [K01448; EC 3.5.1.28]
- KDC22_29070: N-acetylmuramoyl-L-alanine amidase [K01448; EC 3.5.1.28]
- cwlD (KDC22_29585): N-acetylmuramoyl-L-alanine amidase CwlD [K01448; EC 3.5.1.28]
- KDC22_09030: trypsin-like peptidase domain-containing protein [K04771; EC 3.4.21.107]
- KDC22_30155: trypsin-like peptidase domain-containing protein [K04771; EC 3.4.21.107]
- KDC22_33030: trypsin-like peptidase domain-containing protein [K04771; EC 3.4.21.107]
- mprF (KDC22_31355): bifunctional lysylphosphatidylglycerol flippase/synthetase MprF [K14205; EC 2.3.2.3]
